Organism: Providencia heimbachae ATCC 35613. Proteins placed by automatic annotation (unreviewed entries).

Member: 3-deoxy-manno-octulosonate-8-phosphatase (EC 3.1.3.45). Genes: M998_1420 (A0A1B7JXV1)
  3-deoxy-alpha-D-manno-2-octulosonate-8-phosphate + H2O = 3-deoxy-alpha-D-manno-oct-2-ulosonate + phosphate [RHEA:11500]
Member: 3-deoxy-8-phosphooctulonate synthase (EC 2.5.1.55). Genes: M998_2044 (A0A1B7JU45), kdsA (M998_0432, A0A1B7K2R6)
  D-arabinose 5-phosphate + phosphoenolpyruvate + H2O = 3-deoxy-alpha-D-manno-2-octulosonate-8-phosphate + phosphate [RHEA:14053]
Member: UDP-glucuronic acid oxidase (UDP-4-keto-hexauronic acid decarboxylating) (EC 1.1.1.305); UDP-4-amino-4-deoxy-L-arabinose formyltransferase (EC 2.1.2.13). Genes: arnA (M998_0545, A0A1B7K233)
  UDP-alpha-D-glucuronate + NAD(+) = UDP-beta-L-threo-pentopyranos-4-ulose + CO2 + NADH [RHEA:24702]
  UDP-4-amino-4-deoxy-beta-L-arabinose + (6R)-10-formyltetrahydrofolate = UDP-4-deoxy-4-formamido-beta-L-arabinose + (6S)-5,6,7,8-tetrahydrofolate + H(+) [RHEA:24706]
Member: UDP-4-amino-4-deoxy-L-arabinose aminotransferase (EC 2.6.1.87). Genes: arnB (M998_0547, A0A1B7K270)
  UDP-4-amino-4-deoxy-beta-L-arabinose + 2-oxoglutarate = UDP-beta-L-threo-pentopyranos-4-ulose + L-glutamate [RHEA:24710]
Member: undecaprenyl-phosphate 4-deoxy-4-formamido-L-arabinose transferase (EC 2.4.2.53). Genes: arnC (M998_0546, A0A1B7K2H3)
  UDP-4-deoxy-4-formamido-beta-L-arabinose + di-trans,octa-cis-undecaprenyl phosphate = 4-deoxy-4-formamido-alpha-L-arabinopyranosyl di-trans,octa-cis-undecaprenyl phosphate + UDP [RHEA:27722]
Member: 4-deoxy-4-formamido-L-arabinose-phosphoundecaprenol deformylase (EC 3.5.1.n3). Genes: arnD (M998_0544, A0A1B7K242)
  4-deoxy-4-formamido-alpha-L-arabinopyranosyl di-trans,octa-cis-undecaprenyl phosphate + H2O = 4-amino-4-deoxy-alpha-L-arabinopyranosyl di-trans,octa-cis-undecaprenyl phosphate + formate [RHEA:27734]
Member: Kdo2-lipid IVA acyltransferase (EC 2.3.1.241). Genes: lpxL (M998_0852, A0A1B7K0D6)
  an alpha-Kdo-(2->4)-alpha-Kdo-(2->6)-lipid IVA + a fatty acyl-[ACP] = an alpha-Kdo-(2->4)-alpha-Kdo-(2->6)-(acyl)-lipid IVA + holo-[ACP] [RHEA:69396]
Member: acyl-Kdo2-lipid IVA acyltransferase (EC 2.3.1.243). Genes: lpxM (M998_0391, A0A1B7K2M2)
  an alpha-Kdo-(2->4)-alpha-Kdo-(2->6)-(acyl)-lipid IVA + a fatty acyl-[ACP] = an alpha-Kdo-(2->4)-alpha-Kdo-(2->6)-lipid A + holo-[ACP] [RHEA:69400]
Other members. Genes: arnE (M998_0542, A0A1B7K227), arnF (M998_0541, A0A1B7K241)

Pathway: lipopolysaccharide biosynthesis (bacterial outer membrane biogenesis) in Providencia heimbachae ATCC 35613.
